Organism: Zea mays
Source: MapMan bin assignment (PLAZA 5.0)

5'-end capping (8):
- LOC103628030 (mRNA cap guanine-N7 methyltransferase 2)
- LOC100283725 (uncharacterized LOC100283725)
- LOC100384700 (nuclear cap-binding protein subunit 1)
- LOC100193119 (uncharacterized LOC100193119)
- LOC103646942 (mRNA-capping enzyme)
- LOC100283589 (mRNA)
- LOC100280855 (uncharacterized LOC100280855)
- LOC100193629 (uncharacterized LOC100193629)

Messenger ribonucleoparticle (mRNP) export (48):
Zm00001eb411990 Zm00001eb313040 Zm00001eb105920 Zm00001eb260300 Zm00001eb327620 LOC100276843 LOC103625787 LOC100283954 LOC100192649 LOC100193327 LOC100273717 LOC103652539 Zm00001eb355320 LOC100285144 LOC103634424 LOC100280157 LOC100304252 Zm00001eb202920 LOC100193503 LOC100193488 LOC103644232 LOC100285717 LOC100278712 Zm00001eb434110 LOC100279473
Zm00001eb135660 LOC100283515 Zm00001eb027240 LOC100278324 LOC100280336 LOC100272743 LOC100193209 LOC103631020 LOC100192866 LOC103632647 LOC103633501 LOC100384654 LOC103639133 LOC100191475 Zm00001eb413230 Zm00001eb309300 LOC103635767 LOC100276530 LOC100279524 Zm00001eb098820 Zm00001eb089030 Zm00001eb430140 LOC100286049

Organelle machinery (140):
LOC100125654, LOC100126359, LOC100126360, LOC100191295, LOC100191381, LOC100191385, LOC100191417, LOC100191483, LOC100191499, LOC100191501, LOC100192474, LOC100192515, LOC100193112, LOC100193118, LOC100193292, LOC100193526, LOC100193763, LOC100217227, LOC100272285, LOC100272318, LOC100272746, LOC100273089, LOC100273872, LOC100273919, LOC100274547,
LOC100276080, LOC100276543, LOC100276961, LOC100277394, LOC100277821, LOC100279772, LOC100280165, LOC100280409, LOC100280454, LOC100281211, LOC100281387, LOC100281604, LOC100281801, LOC100281840, LOC100282223, LOC100282806, LOC100282986, LOC100283042, LOC100283286, LOC100283778, LOC100283837, LOC100283838, LOC100284207, LOC100284554, LOC100284899,
LOC100285364, LOC100286015, LOC100381568, LOC100381589, LOC100381772, LOC100382576, LOC100382871, LOC100383260, LOC100501514, LOC100501766, LOC101027256, LOC101202727, LOC103625830, LOC103626239, LOC103626368, LOC103626596, LOC103626744, LOC103627072, LOC103627548, LOC103627701, LOC103628968, LOC103629684, LOC103630172, LOC103630373, LOC103630659,
LOC103630687, LOC103630763, LOC103631696, LOC103631821, LOC103631988, LOC103632023, LOC103632122, LOC103632127, LOC103633371, LOC103633383, LOC103635902, LOC103636058, LOC103636169, LOC103637767, LOC103637971, LOC103638369, LOC103638756, LOC103639844, LOC103640719, LOC103641124, LOC103641674, LOC103642143, LOC103642486, LOC103642614, LOC103643177,
LOC103646293, LOC103647935, LOC103648228, LOC103649619, LOC103649696, LOC103650031, LOC103650492, LOC103651024, LOC103651068, LOC103651081, LOC103651234, LOC103651307, LOC103651544, LOC103651615, LOC103654647, LOC103654790, LOC103654858, LOC109939195, LOC109942742, LOC112163627, LOC114574132, LOC114680592, LOC541812, LOC542118, LOC542277,
LOC732792, ORRM1, PCMP-E40_2, PCMP-E76_2, PPR10, RH3B, Zm00001eb014810, Zm00001eb035670, Zm00001eb054940, Zm00001eb071750, Zm00001eb087790, Zm00001eb269170, Zm00001eb279950, Zm00001eb372370, Zm00001eb424590

Pre-mRNA splicing (202):
LOC100037818, LOC100191203, LOC100191798, LOC100191822, LOC100191855, LOC100191858, LOC100192006, LOC100192596, LOC100192719, LOC100192821, LOC100192903, LOC100193012, LOC100193106, LOC100193186, LOC100193374, LOC100193414, LOC100193568, LOC100193767, LOC100193775, LOC100193841, LOC100194058, LOC100194283, LOC100194361, LOC100216762, LOC100216905,
LOC100217051, LOC100217127, LOC100217199, LOC100217203, LOC100217215, LOC100272396, LOC100272422, LOC100272442, LOC100272538, LOC100272550, LOC100272589, LOC100272749, LOC100272811, LOC100272843, LOC100272956, LOC100273115, LOC100273521, LOC100273548, LOC100273717, LOC100273852, LOC100273898, LOC100274281, LOC100274600, LOC100274945, LOC100275742,
LOC100276428, LOC100276999, LOC100277544, LOC100279189, LOC100279564, LOC100280029, LOC100280490, LOC100280518, LOC100280612, LOC100281308, LOC100281385, LOC100281521, LOC100281963, LOC100281981, LOC100282045, LOC100282114, LOC100282140, LOC100282349, LOC100282486, LOC100282530, LOC100282531, LOC100282560, LOC100282621, LOC100282822, LOC100282926,
LOC100282966, LOC100283319, LOC100283326, LOC100283416, LOC100283922, LOC100284021, LOC100284054, LOC100284147, LOC100284238, LOC100284255, LOC100284316, LOC100284614, LOC100284787, LOC100285014, LOC100285019, LOC100285059, LOC100285502, LOC100285583, LOC100285628, LOC100285671, LOC100285722, LOC100285823, LOC100285873, LOC100285982, LOC100286002,
LOC100286059, LOC100286176, LOC100286213, LOC100286216, LOC100286339, LOC100303837, LOC100304231, LOC100304259, LOC100304428, LOC100381399, LOC100381558, LOC100381978, LOC100382130, LOC100382393, LOC100382473, LOC100382777, LOC100383202, LOC100383254, LOC100383273, LOC100383468, LOC100383756, LOC100383763, LOC100383935, LOC100384244, LOC100384654,
LOC100501457, LOC100501729, LOC100502246, LOC100502407, LOC100857066, LOC103625989, LOC103626713, LOC103627768, LOC103629005, LOC103629533, LOC103630048, LOC103632296, LOC103633373, LOC103633413, LOC103633484, LOC103634672, LOC103634705, LOC103635888, LOC103636014, LOC103636462, LOC103638016, LOC103638709, LOC103639442, LOC103640981, LOC103643327,
LOC103643760, LOC103644332, LOC103645471, LOC103646582, LOC103647704, LOC103650321, LOC103650586, LOC103651641, LOC103651644, LOC103651660, LOC103652188, LOC103652757, LOC103653151, LOC103653436, LOC103653473, LOC103654569, LOC103654921, LOC103655334, LOC107275236, LOC109939167, LOC109945944, LOC118473076, LOC541962, LOC542174, LOC542179,
LOC542693, Os08g0159900, Zm00001eb086150, Zm00001eb088980, Zm00001eb114180, Zm00001eb120030, Zm00001eb136210, Zm00001eb141200, Zm00001eb163410, Zm00001eb163420, Zm00001eb163430, Zm00001eb166300, Zm00001eb176340, Zm00001eb176950, Zm00001eb197110, Zm00001eb203290, Zm00001eb271720, Zm00001eb323900, Zm00001eb336060, Zm00001eb343560, Zm00001eb374380, Zm00001eb381810, Zm00001eb389600, Zm00001eb393010, Zm00001eb407270,
Zm00001eb410720, Zm00001eb426490

3'-end (51):
IDP798, LOC100192488, LOC100194063, LOC100272317, LOC100273452, LOC100273812, LOC100274408, LOC100278013, LOC100278777, LOC100278989, LOC100279987, LOC100280286, LOC100280371, LOC100280946, LOC100282115, LOC100282369, LOC100283584, LOC100284798, LOC100285156, LOC100285931, LOC100285979, LOC100304208, LOC100381696, LOC100381986, LOC100382126,
LOC100501712, LOC103625923, LOC103626282, LOC103628586, LOC103629640, LOC103630598, LOC103632446, LOC103633605, LOC103634479, LOC103639211, LOC103641415, LOC103641974, LOC103643542, LOC103643777, LOC103645590, LOC103646013, LOC103647022, LOC103647268, LOC103648775, LOC103651305, LOC103653026, PAPS1_0, Zm00001eb026820, Zm00001eb161150, Zm00001eb217900,
Zm00001eb237990

Surveillance (84):
LOC100191586 LOC100192788 LOC100192851 LOC100192964 LOC100193028 LOC100193137 LOC100193927 LOC100194030 LOC100194374 LOC100194408 LOC100216708 LOC100216860 LOC100272651 LOC100272835 LOC100279265 LOC100279503 LOC100280057 LOC100281429 LOC100281965 LOC100282327 LOC100282437 LOC100282580 LOC100282695 LOC100282788 LOC100283799
LOC100283962 LOC100381591 LOC100381661 LOC100382718 LOC100383056 LOC100383372 LOC100383823 LOC100383837 LOC100383871 LOC100384257 LOC100384297 LOC100384304 LOC100384536 LOC100501093 LOC100502409 LOC100856959 LOC103626486 LOC103627664 LOC103630321 LOC103630731 LOC103633224 LOC103634889 LOC103638180 LOC103638336 LOC103638749
LOC103642014 LOC103642577 LOC103643788 LOC103644768 LOC103645758 LOC103647171 LOC103649602 LOC103649701 LOC103649964 LOC103650933 LOC103651371 LOC103651400 LOC103653357 LOC103654004 LOC103654245 LOC109942640 Zm00001eb036230 Zm00001eb051390 Zm00001eb055780 Zm00001eb070930 Zm00001eb141950 Zm00001eb145610 Zm00001eb179450 Zm00001eb223140 Zm00001eb239270
Zm00001eb277640 Zm00001eb290030 Zm00001eb292520 Zm00001eb305720 Zm00001eb359590 Zm00001eb366000 Zm00001eb370840 Zm00001eb383790 Zm00001eb417060

Modification (118):
LOC100274384, LOC103651353, Zm00001eb281050, LOC100274006, LOC100193941, LOC100274674, Zm00001eb132260, LOC103641217, LOC100280192, LOC103645932, Zm00001eb336440, LOC100382589, LOC103638062, LOC100383580, LOC100193265, Zm00001eb007550, LOC100274553, LOC100272611, LOC100280406, LOC100284263, LOC100279244, LOC100282152, Zm00001eb442100, Zm00001eb264500, LOC103635534,
LOC103638013, LOC100280567, LOC100279238, LOC100282574, Zm00001eb117310, LOC103639610, LOC100194033, LOC100285206, LOC103627749, LOC100193454, LOC100217212, LOC100193421, LOC100275594, LOC100193157, LOC100281493, Zm00001eb398700, LOC103641349, LOC100191276, LOC100381631, LOC100192110, Zm00001eb191860, LOC100273984, LOC103641439, Zm00001eb390780, LOC100383150,
Zm00001eb054900, LOC103634881, LOC100383436, LOC100283773, LOC100193161, LOC100192701, LOC100274276, LOC103630654, LOC103646885, Zm00001eb363800, Zm00001eb088860, LOC100383052, LOC100280508, LOC100280033, LOC100272393, Zm00001eb031460, LOC109941429, LOC100285719, Zm00001eb067780, LOC109942741, LOC100191952, LOC100272613, LOC109942023, LOC100191959, LOC100285845,
LOC103638106, LOC100192484, LOC100383598, LOC100273070, Zm00001eb059340, LOC100191435, LOC100281658, LOC100279201, LOC100382564, LOC100284088, LOC100381582, LOC100272349, LOC100193484, LOC100276896, Zm00001eb121330, Zm00001eb432290, LOC100278565, LOC100281191, LOC100382673, LOC103650815, LOC100382753, LOC100280109, LOC100217137, LOC100126898, LOC100285271,
LOC100382461, LOC100272428, LOC100272508, LOC100193430, LOC100217116, LOC100273802, LOC100502368, LOC111589224, LOC100191823, LOC100272459, Zm00001eb168490, LOC100275494, LOC100273106, LOC100274382, LOC100193637, LOC100193915, LOC100275038, LOC100280058

Ribonuclease activities (39):
LOC100194264, LOC100217092, LOC100272445, LOC100273027, LOC100274475, LOC100276330, LOC100277160, LOC100279072, LOC100279258, LOC100280198, LOC100283973, LOC100285786, LOC103625872, LOC103625906, LOC103626926, LOC103628570, LOC103630287, LOC103631143, LOC103633590, LOC103635013, LOC103641158, LOC103642358, LOC103645226, LOC103655212, LOC109944067,
Zm00001eb015640, Zm00001eb056850, Zm00001eb107570, Zm00001eb131670, Zm00001eb139040, Zm00001eb140780, Zm00001eb225310, Zm00001eb254890, Zm00001eb269380, Zm00001eb288810, Zm00001eb328690, Zm00001eb344510, Zm00001eb357480, Zm00001eb424880

Chaperone activities (8):
- LOC100194092 (uncharacterized LOC100194092)
- LOC100191289 (uncharacterized LOC100191289)
- LOC103627401 (la protein 1)
- Zm00001eb272030
- Zm00001eb202540
- Zm00001eb012090
- LOC100857032 (Cold shock protein 2)
- LOC100285313 (uncharacterized LOC100285313)

MRNA sequestration (47):
- LOC100282102 (mRNA 3-UTR binding protein)
- LOC100280658 (nucleic acid binding protein)
- LOC100191587 (Polyadenylate-binding protein RBP47B)
- LOC100280983 (CCCH transcription factor)
- LOC100280678 (uncharacterized LOC100280678)
- LOC100284101 (uncharacterized LOC100284101)
- LOC100277562 (uncharacterized LOC100277562)
- LOC100193688 (Zinc finger CCCH domain-containing protein 54)
- LOC103628560 (polyadenylate-binding protein RBP47A)
- LOC103634911 (zinc finger CCCH domain-containing protein 2)
- LOC103643848 (zinc finger CCCH domain-containing protein 24)
- LOC100284282 (nucleic acid binding protein)
- LOC100193813 (Nuclear transport factor 2 (NTF2) family protein with RNA binding (RRM-RBD-RNP motifs) domain)
- LOC100282288 (uncharacterized LOC100282288)
- LOC103627215 (ribonuclease TUDOR 1)
- LOC100275781 (uncharacterized LOC100275781)
- Zm00001eb432880
- LOC100382170 (Polyadenylate-binding protein RBP45C)
- Zm00001eb259500
- LOC100285821 (uncharacterized LOC100285821)
- LOC100193230 (uncharacterized LOC100193230)
- LOC100273450 (uncharacterized LOC100273450)
- LOC100382436 (Nuclear transport factor 2 (NTF2) family protein with RNA binding (RRM-RBD-RNP motifs) domain)
- LOC103637295 (zinc finger CCCH domain-containing protein 33)
- Zm00001eb343280
- LOC100216804 (RNA-binding protein-like protein)
- LOC100272873 (uncharacterized LOC100272873)
- LOC100381668 (uncharacterized LOC100381668)
- LOC100191611 (uncharacterized LOC100191611)
- LOC100282356 (uncharacterized LOC100282356)
- Zm00001eb298910
- LOC100280461 (nucleic acid binding protein)
- LOC100382927 (uncharacterized LOC100382927)
- LOC103650585 (zinc finger CCCH domain-containing protein 67)
- LOC103653663 (polyadenylate-binding protein RBP47)
- Zm00001eb432870
- LOC100280237 (uncharacterized LOC100280237)
- LOC100193183 (uncharacterized LOC100193183)
- LOC100382091 (Polyadenylate-binding protein RBP45C)
- LOC100193409 (uncharacterized LOC100193409)
- LOC100283683 (uncharacterized LOC100283683)
- LOC100280326 (Zinc finger CCCH domain-containing protein 56)
- LOC100279507 (uncharacterized LOC100279507)
- LOC100274401 (Polyadenylate-binding protein RBP45C)
- LOC100284724 (uncharacterized LOC100284724)
- LOC100278143 (uncharacterized LOC100278143)
- Zm00001eb350120

MRNA silencing (39):
- LOC100193634 (60S ribosomal protein L24-2)
- LOC100383526 (Protein HESO1)
- LOC100284085 (uncharacterized LOC100284085)
- LOC100382107 (Putative SERRATE-related C2H2 zinc-finger family protein)
- LOC100283730 (60S ribosomal protein L24)
- LOC103638848 (probable RNA-dependent RNA polymerase SHL2)
- LOC100192817 (Double-stranded RNA binding motif protein family)
- LOC103626484 (protein argonaute 1D)
- LOC103641968 (protein argonaute 1B)
- LOC100274261 (uncharacterized LOC100274261)
- LOC103645842 (small RNA degrading nuclease 1)
- LOC100193970 (uncharacterized LOC100193970)
- LOC100279372 (putative SERRATE-related C2H2 zinc-finger family protein)
- LOC100384364 (uncharacterized LOC100384364)
- LOC103631822 (serine-aspartate repeat-containing protein F)
- LOC103634237 (small RNA 2'-O-methyltransferase-like)
- LOC103629289 (protein argonaute 1B)
- LOC103653855 (SNF2 domain-containing protein CLASSY 3)
- LOC103638373 (G patch domain-containing protein TGH homolog)
- LOC103649278 (serrate RNA effector molecule-like)
- LOC541879 (serrate RNA effector molecule)
- Zm00001eb357190
- Zm00001eb388700
- LOC100304327 (argonaute1c)
- LOC103635172 (protein HASTY 1)
- Zm00001eb424050
- Zm00001eb161380
- LOC103629795 (protein argonaute PNH1)
- LOC100383555 (Peptidyl-prolyl cis-trans isomerase CYP40)
- Zm00001eb401540
- LOC100283762 (60S ribosomal protein L24)
- Zm00001eb287330
- Zm00001eb318280
- LOC100192588 (uncharacterized LOC100192588)
- LOC100381417 (uncharacterized LOC100381417)
- LOC100383501 (uncharacterized LOC100383501)
- LOC100381550 (uncharacterized LOC100381550)
- LOC732796 (serrate RNA effector molecule)
- LOC103631972 (small RNA 2'-O-methyltransferase)

MapMan bin: RNA processing
Identifier: 16
Child terms with annotated genes: RNA processing > RNA 5'-end capping (8); RNA processing > messenger ribonucleoparticle (mRNP) export (48); RNA processing > organelle machinery (140); RNA processing > pre-mRNA splicing (202); RNA processing > RNA 3'-end processing (51); RNA processing > RNA surveillance (84); RNA processing > RNA modification (118); RNA processing > ribonuclease activities (39); RNA processing > RNA chaperone activities (8); RNA processing > mRNA sequestration (47); RNA processing > mRNA silencing (39)
